MapMan bin: Protein biosynthesis > organelle machinery > mitochondrial ribosome > small ribosomal subunit proteome > component mtRPS10
Species: Lolium perenne
Database: MapMan bin assignment (PLAZA 5.0)
Identifier: 17.7.1.2.8
Parent bin: Protein biosynthesis > organelle machinery > mitochondrial ribosome > small ribosomal subunit proteome

Genes assigned to this bin (2):
- V3.Lp_chr2_0G8520
- V3.Lp_chr4_0G16214
